Osmoregulated periplasmic glucan (OPG) biosynthesis in Alterirhizorhabdus solaris

Class: Glycan metabolism. Proteins placed by automatic annotation (unreviewed entries).

Other members. Genes: FOY91_07545 (A0A558R7C8)
